Organism: Mus musculus (translated from human by orthology)
Evidence: text mining, prediction, high-throughput screens or automatic expansion of pathway diagrams; not curated as such by hand

Text-mined or predicted regulation:
- Transcription factors without a cited paper, each regulates transcription of [this gene product]: Bach2 [ReMap, DoRothEA confidence D]; Batf, Mef2a [ENCODE-proximal]; Cebpa, E2f4, Ets1, Foxa1, Gata3, Hnf4a, Mitf, Runx1, Stat1, Tfap2c [PAZAR, DoRothEA confidence D]

Target: Clec2e
Identifier: H7BWZ4